Clusters of the STRING functional association network
Organism: Gossypium raimondii

Mostly uncharacterized, incl. Polysaccharide biosynthesis, and Microsomal signal peptidase 12 kDa subunit (SPC12): A0A0D2NMK4, A0A0D2PEK0, A0A0D2Q357, A0A0D2QFC2, A0A0D2QYS3, A0A0D2R0V5, A0A0D2R969, A0A0D2RL17, A0A0D2S304, A0A0D2S7S2, A0A0D2SF50, A0A0D2UJU3, A0A0D2UV66, A0A0D2VB71, A0A0D2W0F5, B456_N023100
Mixed, incl. Microsomal signal peptidase 12 kDa subunit (SPC12), and Dynamin central region: A0A0D2PEK0, A0A0D2Q357, A0A0D2R969, A0A0D2UJU3, A0A0D2UV66, B456_N023100
Mixed, incl. Kelch motif, and Auxin canalisation: A0A0D2NMK4, A0A0D2QFC2, A0A0D2R0V5, A0A0D2S304, A0A0D2SF50, A0A0D2VB71, A0A0D2W0F5
Mostly uncharacterized, incl. TATA box-binding protein-associated factor RNA polymerase I subunit C, and Uncharacterised conserved protein UCP031277: A0A0D2MXV1, A0A0D2PTK1, A0A0D2QDY2, A0A0D2QHE5, A0A0D2R5Q3, A0A0D2RN94, A0A0D2S7T5, A0A0D2SWL0, A0A0D2T217, A0A0D2TBQ7, A0A0D2TKK7
Mixed, incl. TATA box-binding protein-associated factor RNA polymerase I subunit C, and Uncharacterised conserved protein UCP031277: A0A0D2MXV1, A0A0D2PTK1, A0A0D2QDY2, A0A0D2QHE5, A0A0D2R5Q3, A0A0D2TBQ7
Mixed, incl. rRNA processing/ribosome biogenesis, and Mannan metabolic process: A0A0D2PA67, A0A0D2QM22, A0A0D2RCY5, A0A0D2RL98, A0A0D2RP51, A0A0D2S5Y7, A0A0D2SAY3, A0A0D2SGW5, A0A0D2SQB6, A0A0D2T4Y0, A0A0D2TXZ5, A0A0D2UYL8, A0A0D2VAD4, A0A0D2VCL1, A0A0D2VD30
Mixed, incl. rRNA processing/ribosome biogenesis, and Response to cisplatin: A0A0D2PA67, A0A0D2QM22, A0A0D2RP51, A0A0D2S5Y7, A0A0D2SAY3, A0A0D2SGW5, A0A0D2SQB6, A0A0D2T4Y0, A0A0D2VCL1, A0A0D2VD30
Mixed, incl. rRNA processing/ribosome biogenesis, and Response to cisplatin: A0A0D2SAY3, A0A0D2SQB6, A0A0D2T4Y0, A0A0D2VCL1, A0A0D2VD30
Mixed, incl. Mannan metabolic process, and Flavone and flavonol biosynthesis: A0A0D2RCY5, A0A0D2RL98, A0A0D2TXZ5, A0A0D2UYL8, A0A0D2VAD4
U4/U6 x U5 tri-snRNP complex, and PROCT domain: A0A0D2N6D2, A0A0D2NF08, A0A0D2PLR7, A0A0D2QL04, A0A0D2R742, A0A0D2S0Z1, A0A0D2SGT2, A0A0D2SJC5, A0A0D2SKM0, A0A0D2T4K3, A0A0D2T7Z1, A0A0D2TBL0, A0A0D2TG53, A0A0D2TIS8, A0A0D2TW03, A0A0D2U776, A0A0D2USM2, A0A0D2UUC0, A0A0D2UVB9, A0A0D2UXP4, A0A0D2UYY3, A0A0D2VZ16, A0A0D2VZD3
Mixed, incl. Dynamin GTPase effector domain, and Uncharacterised conserved protein UCP031277: A0A0D2P1C0, A0A0D2RQG2, A0A0D2TQL1, A0A0D2TWV4, A0A0D2V6B6, A0A0D2V8W9, A0A0D2W1I5
Mostly uncharacterized, incl. Domain of unknown function DUF4408, and F-box protein At3g18720-like: A0A0D2LT68, A0A0D2PAP0, A0A0D2PQZ8, A0A0D2QEJ0, A0A0D2R1P7, A0A0D2RDQ0, A0A0D2RMW0, A0A0D2RQP9, A0A0D2RV31, A0A0D2S1H4, A0A0D2S313, A0A0D2SF49, A0A0D2TUT7, A0A0D2U9K3, A0A0D2UJS4, A0A0D2UK24, A0A0D2V8B3, A0A0D2VJS5
Mixed, incl. F-box protein At3g18720-like, and Putative F-box protein At1g67623-like: A0A0D2LT68, A0A0D2PQZ8, A0A0D2QEJ0, A0A0D2RMW0, A0A0D2RV31, A0A0D2TUT7, A0A0D2U9K3
U5 snRNA binding, and U4/U6 x U5 tri-snRNP complex: A0A0D2N6D2, A0A0D2NF08, A0A0D2R742, A0A0D2S0Z1, A0A0D2SJC5, A0A0D2SKM0, A0A0D2T4K3, A0A0D2T7Z1, A0A0D2TBL0, A0A0D2TIS8, A0A0D2TW03, A0A0D2U776, A0A0D2UUC0, A0A0D2UXP4, A0A0D2UYY3, A0A0D2VZ16, A0A0D2VZD3
Mixed, incl. Forkhead associated domain, and Photosystem II assembly: A0A0D2R1P7, A0A0D2RDQ0, A0A0D2S1H4, A0A0D2SF49, A0A0D2VJS5
U4/U6 x U5 tri-snRNP complex, and PROCT domain: A0A0D2NF08, A0A0D2R742, A0A0D2SJC5, A0A0D2SKM0, A0A0D2T7Z1, A0A0D2TIS8, A0A0D2UXP4, A0A0D2UYY3, A0A0D2VZ16, A0A0D2VZD3
Mixed, incl. F-box protein EID1-like, and AP2 domain: A0A0D2LSS0, A0A0D2LWB8, A0A0D2M312, A0A0D2NPS8, A0A0D2Q280, A0A0D2QH69, A0A0D2RGB1, A0A0D2RNR3, A0A0D2SM24, A0A0D2TFG6, A0A0D2UT33, A0A0D2V1Z6, A0A0D2VCQ3, A0A0D2VK05, A0A0D2W4I1
F-box protein EID1-like, and Cuticle development: A0A0D2NPS8, A0A0D2RGB1, A0A0D2RNR3, A0A0D2SM24, A0A0D2V1Z6
Mixed, incl. Maturation of 5S rRNA, and Pre-mRNA-splicing factor 3 domain: A0A0D2R742, A0A0D2SJC5, A0A0D2SKM0, A0A0D2UXP4, A0A0D2UYY3
Mixed, incl. AP2 domain, and VQ motif-containing protein 15/22: A0A0D2LWB8, A0A0D2M312, A0A0D2QH69, A0A0D2TFG6, A0A0D2UT33, A0A0D2VCQ3
Mostly uncharacterized, incl. Transcriptional repressor, ovate, and Protein NDR1-like: A0A0D2M2V1, A0A0D2MSX9, A0A0D2N9C6, A0A0D2P8X6, A0A0D2PIH6, A0A0D2Q297, A0A0D2Q7P4, A0A0D2QF93, A0A0D2QIS6, A0A0D2QQH5, A0A0D2QZK8, A0A0D2R0K3, A0A0D2R3H6, A0A0D2RAX2, A0A0D2RE57, A0A0D2RF23, A0A0D2RF56, A0A0D2RQD6, A0A0D2RT96, A0A0D2SKX5, A0A0D2T1K5, A0A0D2T4W6, A0A0D2T5G4, A0A0D2TK48, A0A0D2TLG0, A0A0D2TMW7, A0A0D2UD22, A0A0D2UIM8, A0A0D2UL80, A0A0D2UMS4, A0A0D2UUB9, A0A0D2V062, A0A0D2V6T9, A0A0D2VTR3
Mostly uncharacterized, incl. Transcriptional repressor, ovate, and Protein NDR1-like: A0A0D2M2V1, A0A0D2MSX9, A0A0D2P8X6, A0A0D2PIH6, A0A0D2Q297, A0A0D2Q7P4, A0A0D2QIS6, A0A0D2QQH5, A0A0D2QZK8, A0A0D2R3H6, A0A0D2RAX2, A0A0D2RE57, A0A0D2RF23, A0A0D2RF56, A0A0D2RT96, A0A0D2SKX5, A0A0D2T4W6, A0A0D2T5G4, A0A0D2TK48, A0A0D2TLG0, A0A0D2TMW7, A0A0D2UD22, A0A0D2UIM8, A0A0D2UL80, A0A0D2UMS4, A0A0D2UUB9, A0A0D2V062, A0A0D2V6T9, A0A0D2VTR3
Mixed, incl. Transcriptional repressor, ovate, and Protein NDR1-like: A0A0D2MSX9, A0A0D2P8X6, A0A0D2PIH6, A0A0D2Q7P4, A0A0D2QIS6, A0A0D2QQH5, A0A0D2QZK8, A0A0D2R3H6, A0A0D2RAX2, A0A0D2RE57, A0A0D2RF23, A0A0D2RF56, A0A0D2RT96, A0A0D2SKX5, A0A0D2T4W6, A0A0D2T5G4, A0A0D2TMW7, A0A0D2UD22, A0A0D2UIM8, A0A0D2UL80, A0A0D2UMS4, A0A0D2UUB9, A0A0D2V6T9
Mostly uncharacterized, incl. Protein NDR1-like, and ASX, DEUBAD domain: A0A0D2MSX9, A0A0D2P8X6, A0A0D2PIH6, A0A0D2Q7P4, A0A0D2QZK8, A0A0D2R3H6, A0A0D2RE57, A0A0D2RF23, A0A0D2RF56, A0A0D2T4W6, A0A0D2T5G4, A0A0D2TMW7, A0A0D2UD22, A0A0D2UL80, A0A0D2UMS4, A0A0D2UUB9, A0A0D2V6T9
Mostly uncharacterized, incl. ASX, DEUBAD domain, and SAWADEE domain: A0A0D2MSX9, A0A0D2P8X6, A0A0D2PIH6, A0A0D2QZK8, A0A0D2RE57, A0A0D2T4W6, A0A0D2T5G4, A0A0D2TMW7, A0A0D2UD22, A0A0D2UL80, A0A0D2V6T9
Mixed, incl. ASX, DEUBAD domain, and SAWADEE domain: A0A0D2MSX9, A0A0D2PIH6, A0A0D2T4W6, A0A0D2T5G4, A0A0D2UD22
Mixed, incl. Protein NDR1-like, and Transcriptional repressor, ovate: A0A0D2Q7P4, A0A0D2R3H6, A0A0D2RF23, A0A0D2RF56, A0A0D2UMS4, A0A0D2UUB9
Mixed, incl. Probable zinc-ribbon domain, and DRM complex: A0A0D2QIS6, A0A0D2QQH5, A0A0D2RAX2, A0A0D2RT96, A0A0D2SKX5
Mixed, incl. CW-type Zinc Finger, and EamA domain: A0A0D2M2V1, A0A0D2Q297, A0A0D2TK48, A0A0D2TLG0, A0A0D2V062, A0A0D2VTR3
Mixed, incl. Transcription factor IND-like, and E+ motif: A0A0D2N9C6, A0A0D2QF93, A0A0D2R0K3, A0A0D2RQD6, A0A0D2T1K5
Mixed, incl. Heterochromatin assembly by small RNA, and FLC EXPRESSOR/FLX-like: A0A0D2PLE6, A0A0D2PP72, A0A0D2Q0S1, A0A0D2Q7W6, A0A0D2QBI6, A0A0D2QIH2, A0A0D2QK01, A0A0D2R9I1, A0A0D2RGF6, A0A0D2SS94, A0A0D2SUW7, A0A0D2T244, A0A0D2TH56, A0A0D2TYX8, A0A0D2U0W5, A0A0D2U6V3, A0A0D2UTP2, A0A0D2VF73, A0A0D2VM02
Mixed, incl. Centrosome, and Protease inhibitor/seed storage/LTP family: A0A0D2PP72, A0A0D2Q7W6, A0A0D2RGF6, A0A0D2SS94, A0A0D2TH56, A0A0D2U6V3, A0A0D2UTP2, A0A0D2VF73
Mixed, incl. Heterochromatin assembly by small RNA, and METABOLIC NETWORK MODULATOR 1-like: A0A0D2QK01, A0A0D2R9I1, A0A0D2SUW7, A0A0D2T244, A0A0D2U0W5, A0A0D2VM02
Mostly uncharacterized, incl. Modulation of host virulence by virus, and Kelch repeat F-box protein SAGL1-like: A0A0D2NP59, A0A0D2NP92, A0A0D2PTG2, A0A0D2QLR9, A0A0D2R0Y8, A0A0D2R2J6, A0A0D2R554, A0A0D2RCQ1, A0A0D2RD98, A0A0D2RGT3, A0A0D2RKG0, A0A0D2RS01, A0A0D2RSK2, A0A0D2S677, A0A0D2S7P5, A0A0D2SBD6, A0A0D2SDG1, A0A0D2SDP6, B456_N003800, A0A0D2SN23, A0A0D2SQ60, A0A0D2SZ99, A0A0D2T2Q3, A0A0D2TGW4, A0A0D2UEZ5, A0A0D2VJX4
Mostly uncharacterized, incl. Modulation of host virulence by virus, and WH2 domain: A0A0D2NP59, A0A0D2QLR9, A0A0D2R0Y8, A0A0D2R554, A0A0D2RCQ1, A0A0D2RD98, A0A0D2RSK2, A0A0D2S677, A0A0D2SBD6, A0A0D2SDP6, B456_N003800, A0A0D2SN23, A0A0D2SZ99, A0A0D2T2Q3, A0A0D2TGW4, A0A0D2UEZ5, A0A0D2VJX4
Mixed, incl. Modulation of host virulence by virus, and WH2 domain: A0A0D2QLR9, A0A0D2R0Y8, A0A0D2R554, A0A0D2RCQ1, A0A0D2RD98, A0A0D2RSK2, A0A0D2SDP6, A0A0D2SN23, A0A0D2SZ99, A0A0D2TGW4
Mixed, incl. WH2 domain, and Modulation of host virulence by virus: A0A0D2QLR9, A0A0D2RD98, A0A0D2SN23, A0A0D2SZ99, A0A0D2TGW4
Mixed, incl. Stomagen, and EPIDERMAL PATTERNING FACTOR-like protein: A0A0D2NP59, A0A0D2S677, A0A0D2SBD6, B456_N003800, A0A0D2T2Q3, A0A0D2UEZ5, A0A0D2VJX4
Mixed, incl. QWRF family, and KIP1-like protein: A0A0D2PTG2, A0A0D2RKG0, A0A0D2RS01, A0A0D2SDG1, A0A0D2SQ60
Mixed, incl. Arabinosyltransferase activity, and Histone H4-R3 methylation: A0A0D2LXL4, A0A0D2NMD3, A0A0D2NPW0, A0A0D2NSV5, A0A0D2Q3Z1, A0A0D2R4E3, A0A0D2RA77, A0A0D2RJL2, A0A0D2RU20, A0A0D2RV90, A0A0D2RXR5, A0A0D2S0Z5, A0A0D2SYV9, A0A0D2T0Z5, A0A0D2TAC4, A0A0D2TAG7, A0A0D2UBN3, A0A0D2UJ92, A0A0D2V068, A0A0D2V1R4, A0A0D2VHP1, A0A0D2VNS2, A0A0D2W578
